# Cell wall organisation > pectin > rhamnogalacturonan II > biosynthesis > 2-keto-3-deoxymanno-octulosonic acid (KDO) biosynthesis > CMP-KDO synthetase

Organism: Triticum turgidum
Source: MapMan bin assignment (PLAZA 5.0)

Genes assigned to this bin (1):
- TRITD1Av1G212510

Identifier: 21.3.3.1.2.3
Parent bin: Cell wall organisation > pectin > rhamnogalacturonan II > biosynthesis > 2-keto-3-deoxymanno-octulosonic acid (KDO) biosynthesis
